Purine biosynthesis in Thalassospira xiamenensis M-5 DSM 17429

Genome GCF_000300235.2 (Alphaproteobacteria); 17 of 20 orthologous groups present.

- PurF, Glutamine phosphoribosylpyrophosphate amidotransferase (COG0034; EC 2.4.2.14): TH3_RS12520 (WP_007090364.1, 486 aa)
  5-phospho-beta-D-ribosylamine + L-glutamate + diphosphate = 5-phospho-alpha-D-ribose 1-diphosphate + L-glutamine + H2O
- PurD, Phosphoribosylamine-glycine ligase (COG0151; EC 6.3.4.13): TH3_RS03075 (WP_007091230.1, 427 aa)
  5-phospho-beta-D-ribosylamine + glycine + ATP = N(1)-(5-phospho-beta-D-ribosyl)glycinamide + ADP + phosphate + H(+)
- PurN, Folate-dependent phosphoribosylglycinamide formyltransferase (COG0299; EC 2.1.2.2): TH3_RS06515 (WP_007090846.1, 224 aa)
  N(1)-(5-phospho-beta-D-ribosyl)glycinamide + (6R)-10-formyltetrahydrofolate = N(2)-formyl-N(1)-(5-phospho-beta-D-ribosyl)glycinamide + (6S)-5,6,7,8-tetrahydrofolate + H(+)
- PurU, Formyltetrahydrofolate hydrolase (COG0788; EC 3.5.1.10): TH3_RS00665 (WP_037991108.1, 288 aa), TH3_RS13165 (WP_007091355.1, 285 aa)
  (6R)-10-formyltetrahydrofolate + H2O = (6S)-5,6,7,8-tetrahydrofolate + formate + H(+)
- PurL1, Phosphoribosylformylglycinamidine (FGAM) synthase, synthetase domain (COG0046; EC 6.3.5.3): TH3_RS15305 (WP_007092032.1, 736 aa)
  N(2)-formyl-N(1)-(5-phospho-beta-D-ribosyl)glycinamide + L-glutamine + ATP + H2O = 2-formamido-N(1)-(5-O-phospho-beta-D-ribosyl)acetamidine + L-glutamate + ADP + phosphate + H(+)
- PurL2, Phosphoribosylformylglycinamidine (FGAM) synthase, glutamine amidotransferase domain (COG0047; EC 6.3.5.3): TH3_RS15300 (WP_007092031.1, 229 aa)
  N(2)-formyl-N(1)-(5-phospho-beta-D-ribosyl)glycinamide + L-glutamine + ATP + H2O = 2-formamido-N(1)-(5-O-phospho-beta-D-ribosyl)acetamidine + L-glutamate + ADP + phosphate + H(+)
- PurS, Phosphoribosylformylglycinamidine (FGAM) synthase, PurS subunit (COG1828; EC 6.3.5.3): TH3_RS15295 (WP_007092030.1, 79 aa)
  N(2)-formyl-N(1)-(5-phospho-beta-D-ribosyl)glycinamide + L-glutamine + ATP + H2O = 2-formamido-N(1)-(5-O-phospho-beta-D-ribosyl)acetamidine + L-glutamate + ADP + phosphate + H(+)
- PurM, Phosphoribosylaminoimidazole (AIR) synthetase (COG0150; EC 6.3.3.1): TH3_RS06520 (WP_007090847.1, 357 aa)
  2-formamido-N(1)-(5-O-phospho-beta-D-ribosyl)acetamidine + ATP = 5-amino-1-(5-phospho-beta-D-ribosyl)imidazole + ADP + phosphate + H(+)
- PurK, Phosphoribosylaminoimidazole carboxylase (NCAIR synthetase) (COG0026; EC 6.3.4.18): TH3_RS14860 (WP_007091092.1, 364 aa)
  5-amino-1-(5-phospho-beta-D-ribosyl)imidazole + hydrogencarbonate + ATP = 5-carboxyamino-1-(5-phospho-D-ribosyl)imidazole + ADP + phosphate + 2 H(+)
- PurE, Phosphoribosylcarboxyaminoimidazole (NCAIR) mutase (COG0041; EC 5.4.99.18): TH3_RS14855 (WP_007091091.1, 166 aa)
  5-carboxyamino-1-(5-phospho-D-ribosyl)imidazole + H(+) = 5-amino-1-(5-phospho-D-ribosyl)imidazole-4-carboxylate
- PurC, Phosphoribosylaminoimidazole-succinocarboxamide (SAICAR) synthase (COG0152; EC 6.3.2.6): TH3_RS15290 (WP_007092029.1, 252 aa)
  5-amino-1-(5-phospho-D-ribosyl)imidazole-4-carboxylate + L-aspartate + ATP = (2S)-2-[5-amino-1-(5-phospho-beta-D-ribosyl)imidazole-4-carboxamido]succinate + ADP + phosphate + 2 H(+)
- PurB, Adenylosuccinate lyase (COG0015; EC 4.3.2.2): TH3_RS11145 (WP_007089325.1, 446 aa), TH3_RS15250 (WP_007091171.1, 436 aa)
  (1) N(6)-(1,2-dicarboxyethyl)-AMP = fumarate + AMP. (2) (2S)-2-[5-amino-1-(5-phospho-beta-D-ribosyl)imidazole-4-carboxamido]succinate = 5-amino-1-(5-phospho-beta-D-ribosyl)imidazole-4-carboxamide + fumarate
- PurH, Phosphoribosylaminoimidazolecarboxamide formyltransferase (AICAR transformylase) (COG0138; EC 2.1.2.3): TH3_RS19435 (WP_052268439.1, 525 aa)
  (6R)-10-formyltetrahydrofolate + 5-amino-1-(5-phospho-beta-D-ribosyl)imidazole-4-carboxamide = 5-formamido-1-(5-phospho-D-ribosyl)imidazole-4-carboxamide + (6S)-5,6,7,8-tetrahydrofolate
- PurA, Adenylosuccinate synthase (COG0104; EC 6.3.4.4): TH3_RS08690 (WP_007089978.1, 431 aa)
  IMP + L-aspartate + GTP = N(6)-(1,2-dicarboxyethyl)-AMP + GDP + phosphate + 2 H(+)
- GuaB, IMP dehydrogenase/GMP reductase (COG0516; EC 1.1.1.205): TH3_RS05535 (WP_007090793.1, 488 aa)
  IMP + NAD(+) + H2O = XMP + NADH + H(+)
- GuaA1, GMP synthase, glutamine amidotransferase domain (COG0518; EC 6.3.5.2): TH3_RS05550 (WP_007090796.1, 517 aa), TH3_RS09200 (WP_007089876.1, 285 aa), TH3_RS16775 (WP_007090081.1, 248 aa), TH3_RS21105 (WP_007088351.1, 241 aa)
  XMP + L-glutamine + ATP + H2O = GMP + L-glutamate + AMP + diphosphate + 2 H(+)
- GuaA2, GMP synthase, PP-ATPase domain/subunit (COG0519; EC 6.3.5.2): TH3_RS05550 (WP_007090796.1, 517 aa)
  XMP + L-glutamine + ATP + H2O = GMP + L-glutamate + AMP + diphosphate + 2 H(+)
Not found in this genome: PurT (COG0027), PurP (COG1759), PurO (COG3363)
